One subsystem of EMBL GEMs Chryseobacterium zeae DSM 27623, a genome-scale metabolic model of Chryseobacterium zeae DSM 27623: 23 reactions and 18 genes.
The model file names no subsystems; reactions are grouped by the subsystem or pathway that their identifiers have in BiGG, VMH, KEGG or MetaCyc, so a group may be only a fragment of its pathway.

reaction | equation | compartment | EC | gene rule | PMID
Aspartate carbamoyltransferase | L-Aspartate + Carbamoyl phosphate => N-Carbamoyl-L-aspartate + H+ + Phosphate | cytosol | 2.1.3.2 | WP_074235419.1 | -
Dihydroorotase | (S)-Dihydroorotate + H2O <=> N-Carbamoyl-L-aspartate + H+ | cytosol | 3.5.2.3 | WP_074236835.1 | -
CTP synthase (glutamine) | ATP + L-Glutamine + H2O + UTP => ADP + CTP + L-Glutamate + 2 H+ + Phosphate | cytosol | 6.3.4.2 | WP_074233083.1 | -
Dihydoorotic acid dehydrogenase (quinone8) | (S)-Dihydroorotate + Ubiquinone-8 => Orotate + Ubiquinol-8 | cytosol | - | WP_074235883.1 | -
Orotate phosphoribosyltransferase | Orotidine 5'-phosphate + Diphosphate <=> Orotate + 5-Phospho-alpha-D-ribose 1-diphosphate | cytosol | 2.4.2.10 | WP_074233232.1 | -
Glutamine phosphoribosyldiphosphate amidotransferase | L-Glutamine + H2O + 5-Phospho-alpha-D-ribose 1-diphosphate => L-Glutamate + Diphosphate + 5-Phospho-beta-D-ribosylamine | cytosol | 2.4.2.14 | WP_074233745.1 | -
Phosphoribosylglycinamide synthase | ATP + Glycine + 5-Phospho-beta-D-ribosylamine <=> ADP + N1-(5-Phospho-D-ribosyl)glycinamide + H+ + Phosphate | cytosol | 6.3.4.13 | WP_074233329.1 | -
Phosphoribosylglycinamide formyltransferase | 10-Formyltetrahydrofolate + N1-(5-Phospho-D-ribosyl)glycinamide <=> N2-Formyl-N1-(5-phospho-D-ribosyl)glycinamide + H+ + 5,6,7,8-Tetrahydrofolate | cytosol | 2.1.2.2 | WP_074234996.1 | -
Phosphoribosylformylglycinamidine synthase | ATP + N2-Formyl-N1-(5-phospho-D-ribosyl)glycinamide + L-Glutamine + H2O => ADP + 2-(Formamido)-N1-(5-phospho-D-ribosyl)acetamidine + L-Glutamate + H+ + Phosphate | cytosol | 6.3.5.3 | WP_074233993.1 | -
Phosphoribosylaminoimidazole synthase | ATP + 2-(Formamido)-N1-(5-phospho-D-ribosyl)acetamidine => ADP + 5-amino-1-(5-phospho-D-ribosyl)imidazole + 2 H+ + Phosphate | cytosol | 6.3.3.1 | WP_074235623.1 | -
Phosphoribosylaminoimidazolecarboxamide formyltransferase | 10-Formyltetrahydrofolate + 5-Amino-1-(5-Phospho-D-ribosyl)imidazole-4-carboxamide <=> 5-Formamido-1-(5-phospho-D-ribosyl)imidazole-4-carboxamide + 5,6,7,8-Tetrahydrofolate | cytosol | 2.1.2.3 | WP_074235622.1 | -
IMP cyclohydrolase | H2O + IMP <=> 5-Formamido-1-(5-phospho-D-ribosyl)imidazole-4-carboxamide | cytosol | 3.5.4.10 | WP_074235622.1 | -
Dihydroorotic acid (menaquinone-8) | (S)-Dihydroorotate + Menaquinone 8 => Menaquinol 8 + Orotate | cytosol | - | WP_074235883.1 | -
Orotidine-5'-phosphate decarboxylase | H+ + Orotidine 5'-phosphate => CO2 + UMP | cytosol | 4.1.1.23 | WP_074233232.1 | -
Phosphoribosylaminoimidazolesuccinocarboxamide synthase | 5-amino-1-(5-phospho-D-ribosyl)imidazole-4-carboxylate + L-Aspartate + ATP => (S)-2-[5-Amino-1-(5-phospho-D-ribosyl)imidazole-4-carboxamido]succinate + ADP + H+ + Phosphate | cytosol | 6.3.2.6 | WP_074235548.1 | -
Adenylosuccinate lyase | (S)-2-[5-Amino-1-(5-phospho-D-ribosyl)imidazole-4-carboxamido]succinate <=> 5-Amino-1-(5-Phospho-D-ribosyl)imidazole-4-carboxamide + Fumarate | cytosol | 4.3.2.2 | WP_074233994.1 | -
Adenylsuccinate lyase | N6-(1,2-Dicarboxyethyl)-AMP <=> AMP + Fumarate | cytosol | 4.3.2.2 | WP_074233994.1 | -
Adenylosuccinate synthase | L-Aspartate + GTP + IMP => N6-(1,2-Dicarboxyethyl)-AMP + GDP + 2 H+ + Phosphate | cytosol | 6.3.4.4 | WP_074232937.1 | -
Guanylate kinase  GMPdATP | DATP + GMP <=> DADP + GDP | cytosol | 2.7.4.8 | WP_074236443.1 | -
GMP reductase | GMP + 2 H+ + NADPH => IMP + NADP+ + Ammonium | cytosol | 1.7.1.7 | WP_074235964.1 | -
IMP dehydrogenase | H2O + IMP + NAD+ => H+ + NADH + Xanthosine 5'-phosphate | cytosol | 1.1.1.205 | WP_074235688.1 | -
GMP synthase | ATP + Ammonium + Xanthosine 5'-phosphate => AMP + GMP + 2 H+ + Diphosphate | cytosol | 6.3.5.2 | WP_074233332.1 | -
GMP synthase | ATP + L-Glutamine + H2O + Xanthosine 5'-phosphate => AMP + L-Glutamate + GMP + 2 H+ + Diphosphate | cytosol | 6.3.5.2 | WP_074233332.1 | -

Genes: WP_074233994.1, WP_074232937.1, WP_074235622.1, WP_074235419.1, WP_074233083.1, WP_074235883.1, WP_074236835.1, WP_074234996.1, WP_074236443.1, WP_074233745.1, WP_074235964.1, WP_074233332.1, WP_074235688.1, WP_074233232.1, WP_074233329.1, WP_074235623.1, WP_074235548.1, WP_074233993.1

Subsystem: Purine and Pyrimidine Biosynthesis